Fatty acid biosynthesis in Sinorhizobium sojae CCBAU 05684

Class: Lipid metabolism. Proteins placed by automatic annotation (unreviewed entries).

Member: enoyl-[acyl-carrier-protein] reductase (NADH) (EC 1.3.1.9). Genes: SJ05684_c05010 (A0A249P8D4), SJ05684_c35800 (A0A249PGV1)
  a 2,3-saturated acyl-[ACP] + NAD(+) = a (2E)-enoyl-[ACP] + NADH + H(+) [RHEA:10240]
Member: beta-ketoacyl-[acyl-carrier-protein] synthase III (EC 2.3.1.180). Genes: fabH (SJ05684_c08730, A0A249P8Z1)
  malonyl-[ACP] + acetyl-CoA + H(+) = 3-oxobutanoyl-[ACP] + CO2 + CoA [RHEA:12080]
Member: 3-hydroxyacyl-[acyl-carrier-protein] dehydratase (EC 4.2.1.59); trans-2-decenoyl-[acyl-carrier-protein] isomerase (EC 5.3.3.14). Genes: fabA (SJ05684_c35820, A0A249PGZ4)
  a (3R)-hydroxyacyl-[ACP] = a (2E)-enoyl-[ACP] + H2O [RHEA:13097]
  (3R)-hydroxydecanoyl-[ACP] = (2E)-decenoyl-[ACP] + H2O [RHEA:41860]
  (2E)-decenoyl-[ACP] = (3Z)-decenoyl-[ACP] [RHEA:23568]
Member: 3-oxoacyl-[acyl-carrier-protein] reductase (EC 1.1.1.100). Genes: SJ05684_c07860 (A0A249PAC9)
  a (3R)-hydroxyacyl-[ACP] + NADP(+) = a 3-oxoacyl-[ACP] + NADPH + H(+) [RHEA:17397]
Member: beta-ketoacyl-[acyl-carrier-protein] synthase I (EC 2.3.1.41); beta-ketoacyl-[acyl-carrier-protein] synthase II (EC 2.3.1.179). Genes: SJ05684_c07880 (A0A249P8J4)
  a fatty acyl-[ACP] + malonyl-[ACP] + H(+) = a 3-oxoacyl-[ACP] + holo-[ACP] + CO2 [RHEA:22836]
  (9Z)-hexadecenoyl-[ACP] + malonyl-[ACP] + H(+) = 3-oxo-(11Z)-octadecenoyl-[ACP] + holo-[ACP] + CO2 [RHEA:55040]
Other members. Genes: acpP (SJ05684_c07870, A0A249P8I4), SJ05684_c09850 (A0A249P9T8), SJ05684_c17730 (A0A249PBR9), SJ05684_b54510 (A0A249PKH4)
